Polypeptide chain elongation in Candidatus Jettenia caeni

Class: Protein biosynthesis. Proteins placed by automatic annotation (unreviewed entries).

Other members. Genes: efp (KSU1_A0015, I3IGD7)
